L-lysine biosynthesis via DAP pathway in Thermochromatium tepidum ATCC 43061

Class: Amino-acid biosynthesis. Proteins placed by automatic annotation (unreviewed entries).

Sub-pathway: (S)-tetrahydrodipicolinate from L-aspartate
Step 1 of 4: aspartate kinase (EC 2.7.2.4). Genes: E6P07_06295 (A0A6I6ECG4)
  L-aspartate + ATP = 4-phospho-L-aspartate + ADP [RHEA:23776]
Step 2 of 4: aspartate-semialdehyde dehydrogenase (EC 1.2.1.11). Genes: asd (E6P07_06645, A0A6I6EBJ4)
  L-aspartate 4-semialdehyde + phosphate + NADP(+) = 4-phospho-L-aspartate + NADPH + H(+) [RHEA:24284]
Step 3 of 4: 4-hydroxy-tetrahydrodipicolinate synthase (EC 4.3.3.7). Genes: dapA (E6P07_04295, A0A6I6EBF7)
  L-aspartate 4-semialdehyde + pyruvate = (2S,4S)-4-hydroxy-2,3,4,5-tetrahydrodipicolinate + H2O + H(+) [RHEA:34171]
Step 4 of 4: 4-hydroxy-tetrahydrodipicolinate reductase (EC 1.17.1.8). Genes: dapB (E6P07_06000, A0A6I6EGZ9)
  (S)-2,3,4,5-tetrahydrodipicolinate + NADP(+) + H2O = (2S,4S)-4-hydroxy-2,3,4,5-tetrahydrodipicolinate + NADPH + H(+) [RHEA:35331]
  (S)-2,3,4,5-tetrahydrodipicolinate + NAD(+) + H2O = (2S,4S)-4-hydroxy-2,3,4,5-tetrahydrodipicolinate + NADH + H(+) [RHEA:35323]

Sub-pathway: LL-2,6-diaminopimelate from (S)-tetrahydrodipicolinate (succinylase route)
Step 1 of 3: 2,3,4,5-tetrahydropyridine-2,6-dicarboxylate N-succinyltransferase (EC 2.3.1.117). Genes: dapD (E6P07_12195, A0A6I6EHE7)
  (S)-2,3,4,5-tetrahydrodipicolinate + succinyl-CoA + H2O = (S)-2-succinylamino-6-oxoheptanedioate + CoA [RHEA:17325]
Step 3 of 3: succinyl-diaminopimelate desuccinylase (EC 3.5.1.18). Genes: dapE (E6P07_12190, A0A6I6EBC8)
  N-succinyl-(2S,6S)-2,6-diaminopimelate + H2O = (2S,6S)-2,6-diaminopimelate + succinate [RHEA:22608]

Sub-pathway: DL-2,6-diaminopimelate from LL-2,6-diaminopimelate
Step 1 of 1: diaminopimelate epimerase (EC 5.1.1.7). Genes: dapF (E6P07_01425, A0A6I6EA06)
  (2S,6S)-2,6-diaminopimelate = meso-2,6-diaminopimelate [RHEA:15393]

Sub-pathway: L-lysine from DL-2,6-diaminopimelate
Step 1 of 1: diaminopimelate decarboxylase (EC 4.1.1.20). Genes: lysA (E6P07_01435, A0A6I6DWA7)
  meso-2,6-diaminopimelate + H(+) = L-lysine + CO2 [RHEA:15101]
